Aminosugar metabolism in Campylobacter lari RM2100
Subsystem of AGORA2 Campylobacter lari RM2100, a genome-scale metabolic model of Campylobacter lari RM2100, version 2.01. It holds 7 reactions and 7 genes.

reaction | equation | compartment | EC | gene rule | PMID
Glutamine-Fructose-6-Phosphate Transaminase | D-Fructose 6-phosphate + L-glutamine => D-Glucosamine 6-phosphate + L-glutamate | cytosol | 2.6.1.16 | 306263.5.427.peg | -
UDP-N-Acetylglucosamine Diphosphorylase | N-Acetyl-D-glucosamine 1-phosphate + H+ + UTP => Diphosphate + UDP-N-acetyl-alpha-D-glucosamine(2-) | cytosol | 2.7.7.23 | 306263.5.965_5_4.peg | -
UDP-N-acetylglucosamine 2-epimerase | UDP-N-acetyl-alpha-D-glucosamine(2-) <=> UDP-N-acetyl-D-mannosamine | cytosol | 5.1.3.14 | g.726.peg.693 | -
UDP-N-acetyl-D-glucosamine 2-epimerase (Hydrolysis) | H2O + UDP-N-acetyl-alpha-D-glucosamine(2-) <=> N-acetyl-D-mannosamine + H+ + UDP | cytosol | 3.2.1.183, 5.1.3.14, 5.1.3.7 | g.726.peg.693 | -
UDP-N-Acetylglucosamine 4-Epimerase | UDP-N-acetyl-alpha-D-glucosamine(2-) <=> UDP-N-acetyl-D-galactosamine(2-) | cytosol | 5.1.3.7 | g.726.peg.200 or g.726.peg.28 | -
UDP-N-acetylglucosamine acyltransferase | (R)-3-Hydroxytetradecanoyl-[acyl-carrier protein] + UDP-N-acetyl-alpha-D-glucosamine(2-) <=> acyl carrier protein + UDP-3-O-(3-hydroxytetradecanoyl)-N-acetylglucosamine | cytosol | 2.3.1.129 | g.726.peg.849 | -
UDP-N-acetylglucosamine 1-carboxyvinyltransferase (EC 2.5.1.7) | Phosphoenolpyruvate + UDP-N-acetyl-alpha-D-glucosamine(2-) <=> phosphate + UDP-N-acetyl-3-O-(1-carboxyvinyl)-D-glucosamine | cytosol | 2.5.1.7 | g.726.peg.1536 | -

Genes: 306263.5.427.peg, g.726.peg.693, g.726.peg.200, g.726.peg.28, g.726.peg.849, g.726.peg.1536, 306263.5.965_5_4.peg